One subsystem of Gut microbiome atlas model msp_0270, a genome-scale metabolic model of unclassified Clostridiales 5 (metagenomic species pangenome msp_0270): 7 reactions.
The model file names no subsystems; reactions are grouped by the subsystem or pathway that their identifiers have in BiGG, VMH, KEGG or MetaCyc, so a group may be only a fragment of its pathway.

1. ATP:pyridoxal 5'-phosphotransferase, EC 2.7.1.35
   ATP + Pyridoxal → ADP + Pyridoxal phosphate  (cytosol)

2. Pyridoxine:NADP+ 4-oxidoreductase, EC 1.1.1.65
   NADPH + H+ + Pyridoxal → NADP + Pyridoxol  (cytosol)

3. ATP:pyridoxal 5'-phosphotransferase, EC 2.7.1.35
   ATP + Pyridoxol → ADP + Pyridoxine phosphate  (cytosol)

4. ATP:pyridoxal 5'-phosphotransferase, EC 2.7.1.35
   ATP + PM → ADP + Pyridoxamine phosphate  (cytosol)

5. 4-Pyridoxolactone lactonohydrolase, EC 3.1.1.27
   H2O + 4-Pyridoxolactone → H+ + 4-Pyridoxate  (cytosol)

6. O-Phospho-4-hydroxy-L-threonine:2-oxoglutarate aminotransferase, EC 2.6.1.52
   2-Oxoglutarate + 4-(Phosphonooxy)-threonine ⇌ L-Glutamate + 2-Oxo-3-hydroxy-4-phosphobutanoate  (cytosol)

7. O-Phospho-4-hydroxy-L-threonine phospho-lyase (adding water), EC 4.2.3.1
   H2O + 4-(Phosphonooxy)-threonine → Phosphate + H+ + 4-Hydroxy-L-threonine  (cytosol)

Subsystem: Vitamin B6 metabolism